Nitrate reduction (assimilation) in Dietzia natronolimnaea

Class: Nitrogen metabolism. Proteins placed by automatic annotation (unreviewed entries).

Member: assimilatory sulfite reductase (ferredoxin) (EC 1.8.7.1). Genes: CEY15_07525 (A0A2A2WRA9)
  hydrogen sulfide + 6 oxidized [2Fe-2S]-[ferredoxin] + 3 H2O = sulfite + 6 reduced [2Fe-2S]-[ferredoxin] + 7 H(+) [RHEA:23132]
